A KEGG organism pathway
Organism: Methanothrix harundinacea (Prokaryotes > Archaea > Methanobacteriota > Methanothrix)
The steps and any description are KEGG's general ones. This genome's genes are matched to them by orthology.

Reactions
* Acetyl-CoA <=> Acetoacetyl-CoA. 2 Acetyl-CoA <=> CoA + Acetoacetyl-CoA (R00238, EC 2.3.1.9). Catalysed by acetyl-CoA C-acetyltransferase: Mhar_2085.
* Acetoacetyl-CoA + Acetyl-CoA => (S)-3-Hydroxy-3-methylglutaryl-CoA. (S)-3-Hydroxy-3-methylglutaryl-CoA + CoA <=> Acetyl-CoA + H2O + Acetoacetyl-CoA (R01978, EC 2.3.3.10). Catalysed by hydroxymethylglutaryl-CoA synthase: Mhar_0681, Mhar_2086.
* Succinate semialdehyde => Succinate. Succinate semialdehyde + NAD+ + H2O <=> Succinate + NADH + H+ (R00713, EC 1.2.1.16). Catalysed by succinate-semialdehyde dehydrogenase / glutarate-semialdehyde dehydrogenase: Mhar_1347.
* Succinate semialdehyde => Succinate. Succinate semialdehyde + NADP+ + H2O <=> Succinate + NADPH + H+ (R00714, EC 1.2.1.16, 1.2.1.79). Catalysed by succinate-semialdehyde dehydrogenase / glutarate-semialdehyde dehydrogenase: Mhar_1347.
* Pyruvate => (S)-2-Acetolactate. (S)-2-Acetolactate + CO2 <=> 2 Pyruvate (R00226, EC 2.2.1.6). Catalysed by acetolactate synthase I/II/III large subunit: Mhar_1017; acetolactate synthase I/III small subunit: Mhar_1018.
* (S)-2-Acetolactate => (R)-Acetoin. (S)-2-Acetolactate <=> (R)-Acetoin + CO2 (R02948, EC 4.1.1.5). Catalysed by acetolactate decarboxylase: Mhar_1484.
* Pyruvate => Acetyl-CoA. 2 Reduced ferredoxin + Acetyl-CoA + CO2 + 2 H+ <=> 2 Oxidized ferredoxin + Pyruvate + CoA (R01196, EC 1.2.7.1, 1.2.7.11). Catalysed by pyruvate ferredoxin oxidoreductase alpha subunit: Mhar_2217; pyruvate ferredoxin oxidoreductase beta subunit: Mhar_2216; pyruvate ferredoxin oxidoreductase delta subunit: Mhar_2218; pyruvate ferredoxin oxidoreductase gamma subunit: Mhar_2219; 2-oxoglutarate/2-oxoacid ferredoxin oxidoreductase subunit alpha: Mhar_1372; 2-oxoglutarate/2-oxoacid ferredoxin oxidoreductase subunit beta: Mhar_1373.

Compounds on the reference map, across all species
Pyruvate; Acetyl-CoA; L-Glutamate; 2-Oxoglutarate; Succinate; Succinyl-CoA; Fumarate; Methanol; Butanoyl-CoA; Acetoacetate; Acetone; Succinate semialdehyde; Butanoic acid; Acetoacetyl-CoA; 4-Aminobutanoate; (S)-3-Hydroxy-3-methylglutaryl-CoA; (R)-Malate; Diacetyl; (R)-Acetoin; Crotonoyl-CoA; 4-Hydroxybutanoic acid; (R)-3-Hydroxybutanoate; (S)-3-Hydroxybutanoyl-CoA; Maleic acid; Butanal; (S)-Acetoin; Propan-2-ol; Vinylacetyl-CoA; Glutaconyl-1-CoA; Butanoylphosphate; 2-Hydroxyglutarate; (R,R)-Butane-2,3-diol; (S,S)-Butane-2,3-diol; 2-Hydroxyglutaryl-CoA; (R)-3-Hydroxybutanoyl-CoA; (R)-3-((R)-3-Hydroxybutanoyloxy)butanoate; (S)-2-Acetolactate; 1-Butanol; Poly-beta-hydroxybutyrate; 3-Butynoate; 3-Butyn-1-al; 3-Butyn-1-ol; 4-Hydroxybutyryl-CoA; Methyl acetate; meso-2,3-Butanediol; Propane; Butane

Name of this pathway: Butanoate metabolism - Methanothrix harundinacea
KEGG pathway mhi00650
Class: Metabolism > Carbohydrate metabolism

Related pathways
* Glycolysis / Gluconeogenesis; Citrate cycle (TCA cycle); Alanine, aspartate and glutamate metabolism; Arginine and proline metabolism; Pyruvate metabolism; Vitamin B6 metabolism
